EMBL GEMs Nitrobacter vulgaris Ab1, a genome-scale metabolic model of Nitrobacter vulgaris Ab1: subsystems with one or two reactions
The model file names no subsystems; reactions are grouped by the subsystem or pathway that their identifiers have in BiGG, VMH, KEGG or MetaCyc, so a group may be only a fragment of its pathway.

- CoA + 3-Oxoadipyl-CoA => Acetyl-CoA + Succinyl-CoA in the cytosol. 3-oxoadipyl-CoA thiolase (EC 2.3.1.174), encoded by WP_079445870.1 or WP_079448221.1.
Subsystem: Benzoate degradation

- N-Acetyl-D-glucosamine 6-phosphate <=> N-Acetyl-D-glucosamine 1-phosphate in the cytosol. Phosphoacetylglucosamine mutase (EC 5.4.2.3), no gene assigned.
Subsystem: Aminosugars metabolism

- Acetyl phosphate + H2O => Acetate + H+ + Phosphate in the cytosol. Acylphosphatase (2) (EC 3.6.1.7), encoded by WP_079447030.1.
Subsystem: Pyruvate Met

- DAMP + DATP <=> 2 DADP in the cytosol. Adenylate kinase (d form), encoded by WP_079446345.1.
- ATP + H+ + Sulfate => Adenosine 5'-phosphosulfate + Diphosphate in the cytosol. Sulfate adenylyltransferase (EC 2.7.7.4), encoded by WP_079447188.1 and WP_079448033.1.
Subsystem: Nucleotides

- 5-amino-1-(5-phospho-D-ribosyl)imidazole + H2O => 4-Amino-5-hydroxymethyl-2-methylpyrimidine + Glycolaldehyde + 0.5 O2 + Phosphate in the cytosol. 4 amino 5 hydroxymethyl 2 methylpyrimidine synthetase, encoded by WP_079447510.1.
Subsystem: Coenzymes and prosthetic groups

- 5-amino-1-(5-phospho-D-ribosyl)imidazole + CO2 <=> 5-amino-1-(5-phospho-D-ribosyl)imidazole-4-carboxylate + H+ in the cytosol. Phosphoribosylaminoimidazole carboxylase (EC 4.1.1.21), encoded by WP_079446068.1 and WP_079446069.1.
Subsystem: IMP Biosynthesis

- NAD+ + Dihydrolipoamide => H+ + NADH + Lipoamide in the cytosol. Pyruvate dehydrogenase (dihydrolipoamide dehydrogenase) reversible (EC 1.8.1.4), encoded by WP_079445577.1 or WP_079446976.1.
- 2-Oxoglutarate + H+ + Lipoamide <=> CO2 + S Succinyldihydrolipoamide in the cytosol. Oxoglutarate dehydrogenase (lipoamide) (EC 1.2.4.2), encoded by WP_079445579.1.
Subsystem: TCA cycle

- 2-Oxoglutarate + D-Alanine <=> D-Glutamate + Pyruvate in the cytosol. D-alanine transaminase (EC 2.6.1.21), encoded by WP_079446398.1.
Subsystem: Stickland Reaction

- Hydrogen peroxide + Methanol => Formaldehyde + 2 H2O in the cytosol. Peroxidase (multiple substrates) (EC 1.11.1.7), encoded by WP_079445087.1.
- Formaldehyde + H2O + NAD+ => Formate + 2 H+ + NADH in the cytosol. Aldehyde dehydrogenase  formaldehyde  NAD (EC 1.2.1.46), encoded by WP_079448460.1.
Subsystem: Redox Metabolism

- Adenosine 5'-phosphosulfate + Reduced thioredoxin => AMP + 2 H+ + Sulfite + Oxidized thioredoxin in the cytosol. Adenosine 5'-phosphosulfate reductase; (EC 1.8.4.10), encoded by WP_079448031.1.
Subsystem: Sulfur metabolism

- L-Arginine + H2O => Ornithine + Urea in the cytosol. Arginase (EC 3.5.3.1), encoded by WP_079445427.1.
Subsystem: Urea cycle/amino group metabolism

- Betaine aldehyde + H2O + NADP+ => Glycine betaine + 2 H+ + NADPH in the cytosol. Betaine-aldehyde dehydrogenase (EC 1.2.1.8), no gene assigned.
- H2O + Choline sulfate => Choline + H+ + Sulfate in the cytosol. CHOLINE-SULFATASE-RXN (EC 3.1.6.6), encoded by WP_079445510.1.
Subsystem: Alternate Carbon and Nitrogen source, Amines and Polyamines Metabolism

- H2O + Cellobiose => 2 D-Glucose in the cytosol. Beta-glucosidase (EC 3.2.1.74), no gene assigned.
- Maltose + Phosphate => D-Glucose + Beta D Glucose 1 phosphate in the cytosol. Maltose phosphorylase (EC 2.4.1.8), no gene assigned.
Subsystem: Starch and sucrose metabolism

- Phosphate + Cellobiose <=> D-Glucose 1-phosphate + D-Glucose in the cytosol. Cellobiose phosphorylase (EC 2.4.1.20), encoded by WP_079447073.1.
Subsystem: Cellulose Metabolism

- Choline + NAD+ => Betaine aldehyde + H+ + NADH in the cytosol. Choline dehydrogenase (EC 1.1.1.1), encoded by WP_079445988.1.
Subsystem: Other Amino Acid Metabolism

- Cyanate [extracellular space] + H+ [extracellular space] => Cyanate [cytosol] + H+ [cytosol]. Cyanate transport via proton symport, no gene assigned.
- 4-Aminobutanoate [cytosol] + L-Glutamate [extracellular space] <=> L-Glutamate [cytosol] + 4-Aminobutanoate [extracellular space]. 4-aminobutyrate/glutamate antiport, no gene assigned.
Subsystem: Putative Transporters

- ATP + Deoxyguanosine => ADP + DGMP + H+ in the cytosol. Deoxyguanosine kinase (EC 2.7.1.113, 2.7.1.145, 2.7.1.74), no gene assigned.
Subsystem: Purine metabolism

- CoA + 2 H2O + 1,2-Dihydroxy-1,2-dihydrophenylacetyl-CoA => (3S)-3-Hydroxyadipyl-CoA + Acetyl-CoA + H+ + H2 in the cytosol. 1,2-Dihydroxy-1,2-dihydrophenylacetyl-CoA Hydratase/Isomerase/Ketothiolase complex, encoded by WP_079445870.1 and WP_079448190.1 and WP_079448230.1.
Subsystem: Phenylacetyl-CoA pathway

- GTP + 3 H2O => Formate + 2 H+ + Diphosphate + 2 5 Diamino 6 hydroxy 4 5 phosphoribosylamino pyrimidine in the cytosol. GTP cyclohydrolase II, encoded by WP_079445791.1.
- H+ + H2O + 2 5 Diamino 6 hydroxy 4 5 phosphoribosylamino pyrimidine => 5-Amino-6-(5'-phosphoribosylamino)uracil + Ammonium in the cytosol. Diaminohydroxyphosphoribosylaminopyrimidine deaminase, no gene assigned.
Subsystem: Riboflavin metabolism

- D-Fructose 1-phosphate <=> Dihydroxyacetone phosphate + D-Glyceraldehyde in the cytosol. D Fructose 1 phosphate D glyceraldehyde 3 phosphate lyase (EC 4.1.2.13), encoded by WP_079448255.1.
- GTP + H+ + D-Mannose 1-phosphate => GDP-D-mannose + Diphosphate in the cytosol. Mannose 1 phosphate guanylyltransferase (EC 2.7.7.13), encoded by WP_079445104.1.
Subsystem: Fructose and mannose metabolism

- Glycine + H+ + Lipoylprotein => CO2 + S Aminomethyldihydrolipoylprotein in the cytosol. Glycine-cleavage complex (EC 1.4.4.2), encoded by WP_079446431.1.
- NAD+ + Dihydrolipoyl carrier protein LarG => H+ + NADH + Lipoyl carrier protein LarG in the cytosol. Dihydrolipoamide dehydrogenase, no gene assigned.
Subsystem: Glycine, serine and threonine metabolism

- 5,6,7,8-Tetrahydrofolate + S Aminomethyldihydrolipoylprotein => 5,10-Methylenetetrahydrofolate + Ammonium + Dihydrolipolprotein in the cytosol. Glycine cleavage complex (EC 2.1.2.10), no gene assigned.
Subsystem: One carbon pool by folate

- Glycolate + O2 => Glyoxylate + Hydrogen peroxide in the cytosol. Glycolate oxidase (EC 1.1.3.15), encoded by WP_079447596.1 and WP_079447597.1 and WP_079447700.1.
- Glyoxylate + H2O + NAD+ => 2 H+ + NADH + Oxalate in the cytosol. Glyoxylate oxidase, encoded by WP_079448460.1.
Subsystem: Glyoxylate and dicarboxylate metabolism

- D-Glyceraldehyde + H2O + NAD+ => (R)-Glycerate + 2 H+ + NADH in the cytosol. D-Glyceraldehyde dehydrogenase (EC 1.2.1.3), encoded by WP_079448460.1.
Subsystem: Glycerolipid metabolism

- (R)-S-Lactoylglutathione <=> Reduced glutathione + Methylglyoxal in the cytosol. Glyoxalase I; Ni-dependent (EC 4.4.1.5), encoded by WP_079446772.1.
- ATP + D-Ribulose 5-phosphate => ADP + H+ + D-Ribulose 1,5-bisphosphate in the cytosol. Phosphoribulokinase (EC 2.7.1.19), no gene assigned.
Subsystem: Calvin cycle/Pentose phosphate pathway

- 2 Reduced glutathione + Hydrogen peroxide => Oxidized glutathione + 2 H2O in the cytosol. Glutathione peridoxase (EC 1.11.1.9), encoded by WP_079447640.1.
Subsystem: Glutathione metabolism

- CO2 + H2O <=> H+ + Bicarbonate in the cytosol. HCO3 equilibration reaction (EC 4.2.1.1), encoded by WP_079446482.1 or WP_079446484.1 or WP_079446530.1 (can also be spontaneous).
Subsystem: Butanoate metabolism

- Potassium [cytosol] + H+ [extracellular space] => H+ [cytosol] + Potassium [extracellular space]. Potassium transport out via proton antiport, encoded by WP_079447653.1 or WP_079447654.1 or WP_079447655.1 or WP_079447657.1 or WP_079447658.1.
Subsystem: Channel-type facilitator

- Menaquinol 8 + 2 Pyruvate + Dihydrolipoyl carrier protein LarG <=> 2 D-Lactate + Menaquinone 8 + Lipoyl carrier protein LarG in the cytosol. Lactate dehydrogenase, no gene assigned.
Subsystem: Anaplerotic Pathway

- H+ + NADPH + 0.5 O2 => H2O + NADP+ in the cytosol. Mehler reaction (EC 1.6.3.2), encoded by WP_079447750.1.
Subsystem: Photosynthesis

- D-Glucose 6-phosphate => 1D-myo-Inositol 1-phosphate in the cytosol. Myo Inositol 1 phosphate synthase (EC 5.5.1.4), no gene assigned.
Subsystem: Inositol phosphate metabolism

- CoA + NAD+ + Propanal <=> H+ + NADH + Propanoyl-CoA in the cytosol. Methylmalonate-semialdehyde dehydrogenase (propanol) (EC 1.2.1.87), encoded by WP_079447161.1.
Subsystem: 1 2 Propanediol Catabolism

- CoA + Malonate semialdehyde + NAD+ => Acetyl-CoA + CO2 + NADH in the cytosol. Methylmalonate-semialdehyde dehydrogenase (malonic semialdehyde) (EC 1.2.1.27), encoded by WP_079447161.1.
Subsystem: Inositol Metabolism

- ATP + Deamino-NAD+ + L-Glutamine + H2O => AMP + L-Glutamate + H+ + NAD+ + Diphosphate in the cytosol. Nicotinate-mononucleotide adenylyltransferase (EC 6.3.5.1), encoded by WP_079446270.1.
- H2O + NMN => Phosphate + N Ribosylnicotinamide C11H15N2O5 in the cytosol. Nicotinamide ribonucleotide phosphohydrolase (EC 3.1.3.5), no gene assigned.
Subsystem: NAD Metabolism

- H+ + Nicotinate + 5-Phospho-alpha-D-ribose 1-diphosphate => Nicotinate D-ribonucleotide + Diphosphate in the cytosol. NAPRTase (EC 2.4.2.11), no gene assigned.
Subsystem: Nicotinate and nicotinamide metabolism

- H+ + Ammonia <=> Ammonium in the cytosol. Ammomnium proton dissociation, spontaneous (no gene).
Subsystem: Other

- ATP + H2O => ADP + H+ + Phosphate in the cytosol. Nucleoside-triphosphatase (ATP) (EC 3.6.4.9), encoded by WP_079445212.1 or WP_079448277.1.
- ATP + H2O => ADP + H+ + Phosphate in the cytosol. ATP maintenance requirement (EC 3.6.1.15, 3.6.1.3, 3.6.1.5), spontaneous (no gene).
Subsystem: Biomass and maintenance functions

- H+ + Pyruvate + Lipoamide => CO2 + S-Acetyldihydrolipoamide in the cytosol. Pyruvate dehydrogenase (lipoamide) (EC 1.2.4.1), encoded by WP_079446976.1.
- CoA + S-Acetyldihydrolipoamide <=> Acetyl-CoA + Dihydrolipoamide in the cytosol. Pyruvate dehydrogenase (dihydrolipoamide) reversible (EC 2.3.1.12), no gene assigned.
Subsystem: Gluconeogenesis

- H2 + O2 + Phenylacetyl-CoA => 1,2-Dihydroxy-1,2-dihydrophenylacetyl-CoA in the cytosol. Phenylacetyl-CoA oxygenase/reductase, encoded by WP_079448195.1 and WP_079448196.1 and WP_079448197.1 and WP_079448198.1 and WP_079448231.1.
Subsystem: Phenylalanine metabolism

- H2O + Phosphatidylethanolamine (dihexadecanoyl, n-C16:0) => 2-Acyl-sn-glycero-3-phosphoethanolamine (n-C16:0) + H+ + Hexadecanoate (n-C16:0) in the cytosol. PLIPA1E160 (EC 3.1.1.32), no gene assigned.
- H2O + Phosphatidylethanolamine (dioctadecanoyl, n-C18:0) => 2-Acyl-sn-glycero-3-phosphoethanolamine (n-C18:0) + H+ + Octadecanoate (n-C18:0) in the cytosol. PLIPA1E180 (EC 3.1.1.32), no gene assigned.
Subsystem: Fatty Acid Metabolism

- ATP + Diphosphate => ADP + Inorganic triphosphate in the cytosol. Polyphosphate kinase, encoded by WP_079446597.1 or WP_079447409.1.
- ATP + Phosphate => ADP + Diphosphate in the cytosol. Polyphosphate kinase, encoded by WP_079447409.1.
Subsystem: Respiration

- ATP + N2-Formyl-N1-(5-phospho-D-ribosyl)glycinamide + L-Glutamine + H2O => ADP + 2-(Formamido)-N1-(5-phospho-D-ribosyl)acetamidine + L-Glutamate + 2 H+ + Phosphate in the cytosol. Phosphoribosylformylglycinamidine synthase (EC 6.3.5.3), encoded by WP_079446443.1 and WP_079446444.1 and WP_079446446.1.
Subsystem: Nucleotides and nucleic acids

- O2 + D-Ribulose 1,5-bisphosphate => 2-Phosphoglycolate + 3-Phospho-D-glycerate + 2 H+ in the cytosol. Ribulose-bisphosphate carboxylase (EC 4.1.1.39), encoded by WP_011315232.1 and WP_079446767.1.
Subsystem: Carbon fixation

- ATP + D-Ribulose => ADP + H+ + D-Ribulose 5-phosphate in the cytosol. RBK Dr (EC 2.7.1.16, 2.7.1.47), encoded by WP_079447755.1.
Subsystem: Pentose and glucuronate interconversions

- Pyruvate + L-Serine <=> L-Alanine + Hydroxypyruvate in the cytosol. Serine-pyruvate aminotransferase (EC 2.6.1.51), encoded by WP_079447466.1.
Subsystem: Alanine, aspartate and glutamate metabolism

- H+ + NADPH + Succinyl-CoA <=> CoA + NADP+ + Succinic semialdehyde in the cytosol. Succinyl-coA reductase (NADPH) (EC 1.2.1.76), encoded by WP_079446400.1.
Subsystem: Oxidoreduction of electron transfer metabolites

- 4 H+ + 3 NADPH + Sulfite => 3 H2O + Hydrogen sulfide + 3 NADP+ in the cytosol. Sulfite reductase  NADPH2 (EC 1.8.1.2), encoded by WP_079445736.1 or WP_079445790.1.
Subsystem: Phosphate and sulfur

- Hydrogen peroxide + Reduced thioredoxin => 2 H2O + Oxidized thioredoxin in the cytosol. Hydrogen peroxide reductase (thioredoxin) (EC 1.11.1.16), encoded by (WP_011313390.1 and WP_079446810.1) or (WP_079445125.1 and WP_079446810.1) or (WP_079445371.1 and WP_079446810.1).
Subsystem: Cofactor and Prosthetic Group Metabolism

- 2 H+ + H2O + Urea => CO2 + 2 Ammonium in the cytosol. Urease (EC 3.5.1.5), no gene assigned.
Subsystem: UREA CYCLE